Organism: Calamus simplicifolius
Source: MapMan bin assignment (PLAZA 5.0)

Genes assigned to this bin (3):
- CALSI_Maker00046107
- CALSI_Maker00046716
- CALSI_Maker00046727

MapMan bin: Protein biosynthesis > organelle machinery > plastidial ribosome > plastidial ribosome-associated proteins > ribosome biogenesis factor (CGL20)
Identifier: 17.7.2.3.5
Parent bin: Protein biosynthesis > organelle machinery > plastidial ribosome > plastidial ribosome-associated proteins
